Cell wall organisation > hemicellulose > heteromannan > biosynthesis
Marchantia polymorpha, MapMan bin assignment (PLAZA 5.0)

Identifier: 21.2.3.1
Parent bin: Cell wall organisation > hemicellulose > heteromannan
Child terms with annotated genes: Cell wall organisation > hemicellulose > heteromannan > biosynthesis > mannan synthase activities (7); Cell wall organisation > hemicellulose > heteromannan > biosynthesis > mannan biosynthesis accessory protein (1)

Cell wall organisation > hemicellulose > heteromannan > biosynthesis > mannan synthase activities (7):
Mapoly0010s0003, Mapoly0010s0005, Mapoly0021s0020, Mapoly0021s0022, Mapoly0021s0023, Mapoly0065s0098, Mapoly0075s0004

Cell wall organisation > hemicellulose > heteromannan > biosynthesis > mannan biosynthesis accessory protein (1):
- Mapoly0015s0088
